EMBL GEMs Fabibacter pacificus CGMCC 1 12402: Transport, extracellular
Organism: Fabibacter pacificus CGMCC 1 12402
39 reactions and 18 genes.
The model file names no subsystems; reactions are grouped by the subsystem or pathway that their identifiers have in BiGG, VMH, KEGG or MetaCyc, so a group may be only a fragment of its pathway.

reaction | equation | compartment | EC | gene rule | PMID
ACALDt: Acetaldehyde reversible transport | Acetaldehyde [extracellular space] <=> Acetaldehyde [cytosol] | several | - | none (spontaneous) | -
ALAt2r: L alanine reversible transport via proton symport | L-Alanine [extracellular space] + H+ [extracellular space] <=> L-Alanine [cytosol] + H+ [cytosol] | several | - | WP_090258958.1 | -
ALAt4: Alanine-Sodium symporter | L-Alanine [extracellular space] + Sodium [extracellular space] => L-Alanine [cytosol] + Sodium [cytosol] | several | - | BMW98_RS07650 or WP_090258958.1 | -
ARGt5r: ARGtiDF | L-Arginine [extracellular space] <=> L-Arginine [cytosol] | several | - | BMW98_RS03280 | -
BZt: Benzoate transport (diffusion) | Benzoate [extracellular space] <=> Benzoate [cytosol] | several | - | none (spontaneous) | -
CO2t: CO2 transporter via diffusion | CO2 [extracellular space] <=> CO2 [cytosol] | several | - | none (spontaneous) | -
DADNt2: Deoxyadenosine transport in via proton symport | Deoxyadenosine [extracellular space] + H+ [extracellular space] => Deoxyadenosine [cytosol] + H+ [cytosol] | several | - | BMW98_RS13985 | -
DCYTt2: Deoxycytidine transport in via proton symport | Deoxycytidine [extracellular space] + H+ [extracellular space] => Deoxycytidine [cytosol] + H+ [cytosol] | several | - | BMW98_RS13985 | -
DURIt2: Deoxyuridine transport in via proton symport | Deoxyuridine [extracellular space] + H+ [extracellular space] => Deoxyuridine [cytosol] + H+ [cytosol] | several | - | BMW98_RS13985 | -
ETHAt: Ethanolamine transport via diffusion  extracellular | Ethanolamine [extracellular space] <=> Ethanolamine [cytosol] | several | - | - | -
FUCt: L-fucose transport via proton symport | L-Fucose [extracellular space] + H+ [extracellular space] <=> L-Fucose [cytosol] + H+ [cytosol] | several | - | fucP | -
GLYALDt: Glyceraldehyde facilitated diffusion | D-Glyceraldehyde [extracellular space] <=> D-Glyceraldehyde [cytosol] | several | - | BMW98_RS17200 | -
GLYCLTt2r: Glycolate transport via proton symport, reversible | Glycolate [extracellular space] + H+ [extracellular space] <=> Glycolate [cytosol] + H+ [cytosol] | several | - | - | -
GLYCt: Glycerol transport via channel | Glycerol [cytosol] <=> Glycerol [extracellular space] | several | - | BMW98_RS17200 | -
GLYt2r: Glycine reversible transport via proton symport | Glycine [extracellular space] + H+ [extracellular space] <=> Glycine [cytosol] + H+ [cytosol] | several | - | WP_090258958.1 | -
GTHRDt2: Glutathione transport | Reduced glutathione [extracellular space] => Reduced glutathione [cytosol] | several | - | - | -
H2Ot: H2O transport via diffusion | H2O [extracellular space] <=> H2O [cytosol] | several | - | none (spontaneous) | -
H2St | Hydrogen sulfide [extracellular space] <=> Hydrogen sulfide [cytosol] | several | - | none (spontaneous) | -
IDONt2r: L-idonate transport via proton symport, reversible | H+ [extracellular space] + L-Idonate [extracellular space] <=> H+ [cytosol] + L-Idonate [cytosol] | several | 3.6.3 | BMW98_RS11505 | -
Kt2r: Potassium reversible transport  via proton symport | H+ [extracellular space] + Potassium [extracellular space] => H+ [cytosol] + Potassium [cytosol] | several | - | BMW98_RS14425 or BMW98_RS15880 or (BMW98_RS15875 and BMW98_RS15880) | -
LCTSt: Lactose transport via proton symport | H+ [extracellular space] + Lactose [extracellular space] <=> H+ [cytosol] + Lactose [cytosol] | several | - | - | -
LYSt5r: LYStiDF | L-Lysine [extracellular space] <=> L-Lysine [cytosol] | several | - | BMW98_RS03280 | -
MANt2: D mannose transport in via proton symport | H+ [extracellular space] + D-Mannose [extracellular space] => H+ [cytosol] + D-Mannose [cytosol] | several | - | - | -
MELIBt2: Melibiose transport in via symport | H+ [extracellular space] + Melibiose [extracellular space] => H+ [cytosol] + Melibiose [cytosol] | several | - | - | -
NAt3_1: Sodium proton antiporter  HNA is 11 | Sodium [cytosol] + H+ [extracellular space] => H+ [cytosol] + Sodium [extracellular space] | several | - | nhaC or BMW98_RS11825 or nhaC | -
NAt3_15: Sodium proton antiporter (H:NA is 1.5) | 2 Sodium [cytosol] + 3 H+ [extracellular space] => 3 H+ [cytosol] + 2 Sodium [extracellular space] | several | - | BMW98_RS11825 | -
NH4t: Ammonia reversible transport | Ammonium [extracellular space] <=> Ammonium [cytosol] | several | - | BMW98_RS05000 (can also be spontaneous) | -
NMNP: NMN permease | NMN [extracellular space] => NMN [cytosol] | several | - | pnuC | -
O2t: O2 transport  diffusion | O2 [extracellular space] <=> O2 [cytosol] | several | - | none (spontaneous) | -
PIt2r: Phosphate reversible transport via symport | H+ [extracellular space] + Phosphate [extracellular space] <=> H+ [cytosol] + Phosphate [cytosol] | several | - | BMW98_RS06850 | -
PROt2r: L proline reversible transport via proton symport | H+ [extracellular space] + L-Proline [extracellular space] <=> H+ [cytosol] + L-Proline [cytosol] | several | - | BMW98_RS05225 | -
PROt4: Na+/Proline-L symporter | Sodium [extracellular space] + L-Proline [extracellular space] => Sodium [cytosol] + L-Proline [cytosol] | several | - | BMW98_RS05590 | -
SPMDt3: Spermidine transport out via proton antiport | Spermidine [cytosol] + H+ [extracellular space] => H+ [cytosol] + Spermidine [extracellular space] | several | - | BMW98_RS10925 | -
SUCCt2r: Succinate transport via proton symport | H+ [extracellular space] + Succinate [extracellular space] <=> H+ [cytosol] + Succinate [cytosol] | several | - | - | -
THMt2: Thiamine transport in via proton symport | H+ [extracellular space] + Thiamin [extracellular space] => H+ [cytosol] + Thiamin [cytosol] | several | - | - | -
UREAt: Urea transport via facilitate diffusion | Urea [extracellular space] <=> Urea [cytosol] | several | - | BMW98_RS17200 | -
URIt2: Uridine transport in via proton symport | H+ [extracellular space] + Uridine [extracellular space] => H+ [cytosol] + Uridine [cytosol] | several | - | BMW98_RS13985 | -
ORNt: Ornithine transport via diffusion | Ornithine [extracellular space] <=> Ornithine [cytosol] | several | - | BMW98_RS03280 | -
PTRCORNt7: Putrescine/ornithine antiporter | Ornithine [cytosol] + Putrescine [extracellular space] <=> Putrescine [cytosol] + Ornithine [extracellular space] | several | - | BMW98_RS03280 | -